Tricarboxylic acid cycle in Planotetraspora kaengkrachanensis

Class: Carbohydrate metabolism. Proteins placed by automatic annotation (unreviewed entries).

Sub-pathway: (S)-malate from fumarate
Step 1 of 1: fumarate hydratase (EC 4.2.1.2). Genes: fumC_2 (Pka01_35640, A0A8J3LXM8), fumC_1 (Pka01_33860, A0A8J3M6A5)
  (S)-malate = fumarate + H2O [RHEA:12460]

Sub-pathway: isocitrate from oxaloacetate
Step 1 of 2: citrate synthase (unknown stereospecificity) (EC 2.3.3.16); citrate (Si)-synthase (EC 2.3.3.1). Genes: citA (Pka01_54680, A0A8J3PWT2)
  oxaloacetate + acetyl-CoA + H2O = citrate + CoA + H(+) [RHEA:16845]
Step 2 of 2: aconitate hydratase (EC 4.2.1.3). Genes: Pka01_28850 (A0A8J3PT28)
  citrate = D-threo-isocitrate [RHEA:10336]

Sub-pathway: succinyl-CoA from 2-oxoglutarate (dehydrogenase route)
Step 1 of 1: dihydrolipoyllysine-residue succinyltransferase (EC 2.3.1.61); oxoglutarate dehydrogenase (succinyl-transferring) (EC 1.2.4.2). Genes: kgd (Pka01_78470, A0A8J3Q0Z9)
  N(6)-[(R)-dihydrolipoyl]-L-lysyl-[protein] + succinyl-CoA = N(6)-[(R)-S(8)-succinyldihydrolipoyl]-L-lysyl-[protein] + CoA [RHEA:15213]
  N(6)-[(R)-lipoyl]-L-lysyl-[protein] + 2-oxoglutarate + H(+) = N(6)-[(R)-S(8)-succinyldihydrolipoyl]-L-lysyl-[protein] + CO2 [RHEA:12188]

Sub-pathway: succinate from succinyl-CoA (ligase route)
Step 1 of 1: succinate--CoA ligase (ADP-forming) (EC 6.2.1.5); succinate--CoA ligase (GDP-forming) (EC 6.2.1.4). Genes: sucD (Pka01_19310, A0A8J3M3M3), sucC (Pka01_19320, A0A8J3M424), sucC1 (Pka01_54810, A0A8J3PWG3), sucD (Pka01_54800, A0A8J3PWS4)
  succinate + ATP + CoA = succinyl-CoA + ADP + phosphate [RHEA:17661]
  GTP + succinate + CoA = succinyl-CoA + GDP + phosphate [RHEA:22120]

Not placed at a step:
Other members. Genes: gltA (Pka01_70800, A0A8J3VBH3)
